Organism: Corynebacterium phoceense. Proteins placed by automatic annotation (unreviewed entries).

Sub-pathway: D-glyceraldehyde 3-phosphate and acetaldehyde from 2-deoxy-alpha-D-ribose 1-phosphate
Step 2 of 2: deoxyribose-phosphate aldolase (EC 4.1.2.4). Genes: deoC (EJK80_02095, A0A540R9I2)
  2-deoxy-D-ribose 5-phosphate = D-glyceraldehyde 3-phosphate + acetaldehyde [RHEA:12821]

Pathway: 2-deoxy-D-ribose 1-phosphate degradation (carbohydrate degradation) in Corynebacterium phoceense.
